Sucrose metabolism in Populus trichocarpa

Organism: Populus trichocarpa. PlantSEED functional roles with their genes and reactions; genes were assigned by protein similarity to curated Arabidopsis enzymes.

UTP--glucose-1-phosphate uridylyltransferase (EC 2.7.7.9)
  genes: Potri.004G074400, Potri.017G144700
  UTP + H+ + Glucose-1-phosphate <=> PPi + UDP-glucose
Enolase (EC 4.2.1.11)
  genes: Potri.006G116800, Potri.009G040700, Potri.012G057500, Potri.015G131100
  2-Phospho-D-glycerate <=> H2O + Phosphoenolpyruvate
Pyruvate kinase (EC 2.7.1.40)
  genes: Potri.001G001600, Potri.001G145300, Potri.003G088700, Potri.003G223100, Potri.006G117400, Potri.008G002500, Potri.008G159700, Potri.010G080700, Potri.010G254900, Potri.012G034000, Potri.013G060400, Potri.019G032600
  ATP + Pyruvate <=> ADP + Phosphoenolpyruvate + H+
L-lactate dehydrogenase (EC 1.1.1.27)
  genes: Potri.001G122400, Potri.003G111201
  NAD + L-Lactate <=> NADH + Pyruvate + H+
Pyruvate decarboxylase (EC 4.1.1.1)
  genes: Potri.006G102500, Potri.016G120100
  Pyruvate + H+ => CO2 + Acetaldehyde
Alcohol dehydrogenase (EC 1.1.1.1)
  genes: Potri.001G268600, Potri.001G307200, Potri.002G072100, Potri.005G060200, Potri.005G060300, Potri.006G024300, Potri.006G199100, Potri.007G108401, Potri.007G108500, Potri.007G108601, Potri.007G108701, Potri.009G063300, Potri.009G063400, Potri.009G095800, Potri.011G148100, Potri.011G148200, Potri.016G065300, Potri.016G078300
  NAD + Ethanol <=> NADH + H+ + Acetaldehyde
2,3-bisphosphoglycerate-dependent phosphoglycerate mutase (EC 5.4.2.11)
  genes: Potri.002G093300, Potri.005G168000
  2-Phospho-D-glycerate <=> 3-Phosphoglycerate
2,3-bisphosphoglycerate-independent phosphoglycerate mutase (EC 5.4.2.12)
  genes: Potri.004G106200, Potri.006G113300, Potri.016G142900, Potri.017G109500
  2-Phospho-D-glycerate <=> 3-Phosphoglycerate
Phosphoglycerate kinase (EC 2.7.2.3)
  genes: Potri.008G084400, Potri.008G084500, Potri.010G171500, Potri.010G171600
  ATP + 3-Phosphoglycerate <=> ADP + 1,3-Bisphospho-D-glycerate
NAD-dependent glyceraldehyde-3-phosphate dehydrogenase (EC 1.2.1.12)
  genes: Potri.001G335800, Potri.002G007100, Potri.002G220566, Potri.005G254100, Potri.008G083900, Potri.008G179300, Potri.010G055400, Potri.010G172400, Potri.012G094100, Potri.014G140500, Potri.015G091400
  NAD + Phosphate + Glyceraldehyde3-phosphate <=> NADH + H+ + 1,3-Bisphospho-D-glycerate
Hexokinase (EC 2.7.1.1)
  genes: Potri.001G254800, Potri.009G050000, Potri.018G088300
  ATP + beta-D-Glucose <=> ADP + H+ + beta-D-Glucose 6-phosphate
  ATP + MANNOSE <=> ADP + H+ + D-mannose-6-phosphate
  ATP + alpha-D-Galactose <=> ADP + H+ + D-Galactose 1-phosphate
  ATP + alpha-D-Glucose <=> ADP + H+ + alpha-D-Glucose 6-phosphate
  ATP + beta-D-Fructose <=> ADP + H+ + beta-D-Fructose 6-phosphate
Glucose-6-phosphate isomerase (EC 5.3.1.9)
  genes: Potri.002G104000, Potri.008G118900
  beta-D-Glucose 6-phosphate <=> D-fructose-6-phosphate
  alpha-D-Glucose 6-phosphate <=> beta-D-Fructose 6-phosphate
Fructose-bisphosphate aldolase class I (EC 4.1.2.13)
  genes: Potri.001G468100, Potri.004G162400, Potri.006G165700, Potri.007G015500, Potri.008G125900, Potri.009G124100, Potri.010G117900, Potri.011G165000, Potri.018G090100
  beta-D-Fructose 1,6-bisphosphate <=> Glycerone-phosphate + Glyceraldehyde3-phosphate
  Sedoheptulose 1,7-bisphosphate <=> Glycerone-phosphate + D-Erythrose4-phosphate
Triosephosphate isomerase (EC 5.3.1.1)
  genes: Potri.001G240300, Potri.004G168000, Potri.008G056300, Potri.009G031200, Potri.009G129500, Potri.010G203500
  Glyceraldehyde3-phosphate <=> Glycerone-phosphate
Phosphoglucomutase (EC 5.4.2.2)
  genes: Potri.008G132500, Potri.010G109500, Potri.012G132500, Potri.015G134700
  Glucose-1-phosphate <=> alpha-D-Glucose 6-phosphate
Sugar-terminal-phosphatase (EC 3.1.3.9/ EC 3.1.3.58)
  genes: Potri.001G147300, Potri.001G147400, Potri.003G086900, Potri.006G235301, Potri.018G057500
  H2O + alpha-D-Glucose 6-phosphate => Phosphate + alpha-D-Glucose
Sucrose-phosphate synthase (EC 2.4.1.14)
  genes: Potri.001G317600, Potri.006G064300, Potri.013G095500, Potri.017G057800, Potri.018G025100, Potri.018G124677, Potri.T124307
  UDP-glucose + beta-D-Fructose 6-phosphate <=> UDP + H+ + 6-Phosphosucrose
Sucrose-phosphate phosphatase (EC 3.1.3.24)
  genes: Potri.006G199800, Potri.008G013300, Potri.016G066100
  H2O + 6-Phosphosucrose => Phosphate + Sucrose
Sucrose alpha-glucosidase, alkaline/neutral invertase (EC 3.2.1.26)
  genes: Potri.004G167500, Potri.004G186500, Potri.005G010800, Potri.008G101500, Potri.009G129000, Potri.013G006600, Potri.013G110800, Potri.019G082000
  H2O + Sucrose => alpha-D-Glucose + beta-D-Fructose
Fructokinase (EC 2.7.1.4)
  genes: Potri.004G089300, Potri.007G129700, Potri.012G132700, Potri.014G074125, Potri.015G134900, Potri.017G029000, Potri.017G126300, Potri.019G063600
  ATP + beta-D-Fructose <=> ADP + H+ + beta-D-Fructose 6-phosphate
6-phosphofructokinase (EC 2.7.1.11)
  genes: Potri.003G151100, Potri.006G152600, Potri.006G235066, Potri.007G010300, Potri.016G002700, Potri.018G069200
  ATP + beta-D-Fructose 6-phosphate <=> ADP + H+ + beta-D-Fructose 1,6-bisphosphate
Fructose-1,6-bisphosphatase, type I (EC 3.1.3.11)
  genes: Potri.002G069000, Potri.005G191400, Potri.016G106900, Potri.017G042900
  H2O + beta-D-Fructose 1,6-bisphosphate <=> Phosphate + beta-D-Fructose 6-phosphate
Sucrose synthase (EC 2.4.1.13)
  genes: Potri.002G202300, Potri.004G081300, Potri.006G136700, Potri.012G037200, Potri.015G029100, Potri.017G139100, Potri.018G063500
  UDP-glucose + beta-D-Fructose <=> UDP + H+ + Sucrose

Class: Carbohydrates

MetaCyc pathways covered: sucrose degradation II (sucrose synthase); pyruvate fermentation to lactate; glycolysis II (from fructose 6-phosphate); pyruvate fermentation to ethanol II; sucrose degradation III (sucrose invertase); sucrose biosynthesis I (from photosynthesis)